One subsystem of AGORA2 Serratia odorifera DSM 4582, a genome-scale metabolic model of Serratia odorifera DSM 4582, version 2.01: 3 reactions and 3 genes.

1. 2,3-dihydroxybenzoate adenylate synthase, EC 2.7.7.58
   2,3-Dihydroxybenzoate + ATP + H+ → (2,3-Dihydroxybenzoyl)adenylate + Diphosphate  (cytosol)
   Genes: HMPREF0758_RS12660

2. NADPH protein-disulfide oxidoreductase
   NADP+ + Protein dithiol ⇌ H+ + NADPH + Protein disulfide  (cytosol)
   Genes: HMPREF0758_RS04240

3. Peptide-methionine thioredoxin-disulfide S-oxidoreductase
   H2O + Peptide-L-methionine + Oxidized thioredoxin ⇌ Peptide-L-methionine (R)-S-oxide + Reduced thioredoxin  (cytosol)
   Genes: HMPREF0758_RS16445

Subsystem: Others